# Long-term potentiation - Balaenoptera musculus (blue whale)
KEGG pathway bmus04720
Organism: Balaenoptera musculus (blue whale) (Eukaryotes > Animals > Mammals > Artiodactyla)
Genes are placed on KEGG's reference pathway by orthology. The organism may not use every step.
Class: Organismal Systems > Nervous system

Interactions and regulation (reference wiring, genes placed by orthology):
  Key: -> activation, -| inhibition, => induced expression, =| repressed expression, --- binding, -+- dissociation, ..> indirect effect, -/- lost interaction, ... state change.
  L-Glutamate -> GRIA1/GRIA2; GRIN1 group (GRIN1, GRIN2A, GRIN2B, GRIN2C, GRIN2D); GRM1/GRM5
  GRIA1/GRIA2 ..> GRIN1 group
  GRIN1 group is linked to CALML6 group (CALML6, CALM3, CALM1, CALML4, CALML5, CALM2, 118883503 [CALM], 118886337 [CALM]) via Calcium cation
  CALML6 group is linked to CACNA1C and ITPR1/ITPR2/ITPR3 via Calcium cation
  CALML6 group -> PPP3CB group (PPP3CB, PPP3CA, PPP3CC, PPP3R2, PPP3R1); ADCY1/ADCY8; CAMK2G group (CAMK2G, CAMK2A, CAMK2D, CAMK2B); HRAS group (HRAS, KRAS, NRAS, 118892044 [HRAS]); CAMK4
  ADCY1/ADCY8 is linked to PRKACA/PRKACB and RAPGEF3 via 3',5'-Cyclic AMP
  RAPGEF3 -> RAP1A group (RAP1A, RAP1B, 118898513 [RAP1B], 118900105 [RAP1B])
  RAP1A group -> BRAF/RAF1/ARAF
  BRAF/RAF1/ARAF -> MAP2K1/MAP2K2
  MAP2K1/MAP2K2 -> MAPK3/MAPK1
  MAPK3/MAPK1 -> RPS6KA3 group (RPS6KA3, RPS6KA6, RPS6KA1, RPS6KA2)
  RPS6KA3 group -> ATF4 (phosphorylation)
  PRKACA/PRKACB -> RAP1A group; MAPK3/MAPK1
  PRKACA/PRKACB -> GRIA1/GRIA2; PPP1R1A (phosphorylation)
  PPP1R1A -| PPP1CC/PPP1CA/PPP1CB
  PPP1CC/PPP1CA/PPP1CB -| CAMK2G group
  CAMK2G group -> GRM1/GRM5
  CAMK2G group -> GRIA1/GRIA2 (phosphorylation)
  CAMK2G group ..> MAPK3/MAPK1
  GRM1/GRM5 -> GNAQ
  GNAQ -> PLCB4 group (PLCB4, PLCB1, PLCB2, PLCB3)
  PLCB4 group is linked to PRKCA/PRKCB/PRKCG via Diacylglycerol
  PLCB4 group is linked to ITPR1/ITPR2/ITPR3 via D-myo-Inositol 1,4,5-trisphosphate
  PRKCA/PRKCB/PRKCG ..> GRIN1 group
  PPP3CB group -| PPP1R1A
  HRAS group -> BRAF/RAF1/ARAF
  CAMK4 -> CREBBP/EP300 (phosphorylation)
  CREBBP/EP300 --- ATF4

Genes:
  118883503: calmodulin-1-like [K02183]
  CALML6 (118884881): calmodulin-like protein 6 isoform X1 [K02183]
  CALM3 (118885208): calmodulin-3 [K02183]
  118886337: calmodulin-alpha-like [K02183]
  CALM1 (118889669): calmodulin-1 [K02183]
  CALML4 (118889785): calmodulin-like protein 4 isoform X1 [K02183]
  CALML5 (118890671): calmodulin-like protein 5 [K02183]
  CALM2 (118905963): calmodulin-2 [K02183]
  PRKCA (118886504): protein kinase C alpha type isoform X1 [K02677; EC 2.7.11.13]
  118892044: GTPase HRas-like [K02833]
  HRAS (118899209): GTPase HRas isoform X1 [K02833]
  PRKACA (118892306): cAMP-dependent protein kinase catalytic subunit alpha [K04345; EC 2.7.11.11]
  PRKACB (118903730): cAMP-dependent protein kinase catalytic subunit beta isoform X1 [K04345; EC 2.7.11.11]
  PPP3CB (118882783): LOW QUALITY PROTEIN: serine/threonine-protein phosphatase 2B catalytic subunit beta isoform [K04348; EC 3.1.3.16]
  PPP3CA (118895249): serine/threonine-protein phosphatase 2B catalytic subunit alpha isoform isoform X1 [K04348; EC 3.1.3.16]
  PPP3CC (118897105): serine/threonine-protein phosphatase 2B catalytic subunit gamma isoform isoform X1 [K04348; EC 3.1.3.16]
  RAP1A (118897636): Ras-related protein Rap-1A [K04353]
  BRAF (118900685): serine/threonine-protein kinase B-raf isoform X1 [K04365; EC 2.7.11.1]
  RAF1 (118904127): RAF proto-oncogene serine/threonine-protein kinase isoform X1 [K04366; EC 2.7.11.1]
  MAP2K1 (118891063): dual specificity mitogen-activated protein kinase kinase 1 [K04368; EC 2.7.12.2]
  MAP2K2 (118892655): dual specificity mitogen-activated protein kinase kinase 2 isoform X1 [K04369; EC 2.7.12.2]
  MAPK3 (118880663): mitogen-activated protein kinase 3 isoform X1 [K04371; EC 2.7.11.24]
  MAPK1 (118906690): mitogen-activated protein kinase 1 [K04371; EC 2.7.11.24]
  RPS6KA3 (118888423): ribosomal protein S6 kinase alpha-3 isoform X1 [K04373; EC 2.7.11.1]
  RPS6KA6 (118889280): ribosomal protein S6 kinase alpha-6 isoform X1 [K04373; EC 2.7.11.1]
  RPS6KA1 (118898914): ribosomal protein S6 kinase alpha-1 isoform X1 [K04373; EC 2.7.11.1]
  RPS6KA2 (118905111): ribosomal protein S6 kinase alpha-2 isoform X1 [K04373; EC 2.7.11.1]
  ATF4 (118901599): cyclic AMP-dependent transcription factor ATF-4 [K04374]
  CREBBP (118880655): LOW QUALITY PROTEIN: CREB-binding protein [K04498; EC 2.3.1.48]
  EP300 (118901698): histone acetyltransferase p300 isoform X1 [K04498; EC 2.3.1.48]
  CAMK2G (118882319): calcium/calmodulin-dependent protein kinase type II subunit gamma isoform X1 [K04515; EC 2.7.11.17]
  CAMK2A (118892452): calcium/calmodulin-dependent protein kinase type II subunit alpha isoform X1 [K04515; EC 2.7.11.17]
  CAMK2D (118895538): calcium/calmodulin-dependent protein kinase type II subunit delta isoform X1 [K04515; EC 2.7.11.17]
  CAMK2B (118900706): calcium/calmodulin-dependent protein kinase type II subunit beta isoform X1 [K04515; EC 2.7.11.17]
  GRM1 (118905468): metabotropic glutamate receptor 1 isoform X1 [K04603]
  GRM5 (118899393): metabotropic glutamate receptor 5 isoform X1 [K04604]
  GNAQ (118897318): guanine nucleotide-binding protein G(q) subunit alpha [K04634]
  CACNA1C (118901684): voltage-dependent L-type calcium channel subunit alpha-1C isoform X1 [K04850]
  ITPR1 (118903530): inositol 1,4,5-triphosphate receptor type 1 [K04958]
  ITPR2 (118901583): inositol 1,4,5-triphosphate receptor type 2 [K04959]
  ITPR3 (118903133): inositol 1,4,5-triphosphate receptor type 3 [K04960]
  GRIA1 (118893434): glutamate receptor 1 isoform X1 [K05197]
  GRIA2 (118895927): glutamate receptor 2 isoform X1 [K05198]
  GRIN1 (118897275): glutamate receptor ionotropic, NMDA 1 isoform X1 [K05208]
  GRIN2A (118881869): glutamate receptor ionotropic, NMDA 2A [K05209]
  GRIN2B (118902207): glutamate receptor ionotropic, NMDA 2B [K05210]
  GRIN2C (118887330): glutamate receptor ionotropic, NMDA 2C isoform X1 [K05211]
  GRIN2D (118884518): glutamate receptor ionotropic, NMDA 2D [K05212]
  PLCB4 (118881432): LOW QUALITY PROTEIN: 1-phosphatidylinositol 4,5-bisphosphate phosphodiesterase beta-4 [K05858; EC 3.1.4.11]
  PLCB1 (118881571): 1-phosphatidylinositol 4,5-bisphosphate phosphodiesterase beta-1 isoform X1 [K05858; EC 3.1.4.11]
  PLCB2 (118889857): LOW QUALITY PROTEIN: 1-phosphatidylinositol 4,5-bisphosphate phosphodiesterase beta-2 [K05858; EC 3.1.4.11]
  PLCB3 (118899866): 1-phosphatidylinositol 4,5-bisphosphate phosphodiesterase beta-3 [K05858; EC 3.1.4.11]
  CAMK4 (118892321): calcium/calmodulin-dependent protein kinase type IV isoform X1 [K05869; EC 2.7.11.17]
  PPP3R2 (118897503): serine/threonine-protein phosphatase 2B regulatory subunit [K06268]
  PPP3R1 (118906451): serine/threonine-protein phosphatase 2B regulatory subunit [K06268]
  PPP1CC (118879939): serine/threonine-protein phosphatase PP1-gamma catalytic subunit [K06269; EC 3.1.3.16]
  PPP1CA (118898761): serine/threonine-protein phosphatase PP1-alpha catalytic subunit [K06269; EC 3.1.3.16]
  PPP1CB (118905689): serine/threonine-protein phosphatase PP1-beta catalytic subunit [K06269; EC 3.1.3.16]
  KRAS (118901791): GTPase KRas isoform X1 [K07827]
  NRAS (118893681): GTPase NRas [K07828]
  118898513: ras-related protein Rap-1b [K07836]
  118900105: ras-related protein Rap-1b-like [K07836]
  RAP1B (118901719): ras-related protein Rap-1b [K07836]
  RAPGEF3 (118902169): Rap guanine nucleotide exchange factor 3 [K08014]
  ADCY1 (118900990): adenylate cyclase type 1 isoform X1 [K08041; EC 4.6.1.1]
  ADCY8 (118883477): adenylate cyclase type 8 isoform X1 [K08048; EC 4.6.1.1]
  PPP1R1A (118902692): protein phosphatase 1 regulatory subunit 1A [K08050]
  ARAF (118888277): serine/threonine-protein kinase A-Raf [K08845; EC 2.7.11.1]
  PRKCB (118881786): protein kinase C beta type isoform X1 [K19662; EC 2.7.11.13]
  PRKCG (118884764): protein kinase C gamma type [K19663; EC 2.7.11.13]
